Organism: Eudyptes chrysocome. Proteins placed by automatic annotation (unreviewed entries).

Member. Genes: INPP4B (FQV12_0001261, A0A8J4L0F5)
  1D-myo-inositol 3,4-bisphosphate + H2O = 1D-myo-inositol 3-phosphate + phosphate [RHEA:43388]
Member. Genes: Inpp4a (FQV12_0000122, A0A8J4KT11)
  1D-myo-inositol 1,3,4-trisphosphate + H2O = 1D-myo-inositol 1,3-bisphosphate + phosphate [RHEA:43392]
  1D-myo-inositol 3,4-bisphosphate + H2O = 1D-myo-inositol 3-phosphate + phosphate [RHEA:43388]

Pathway: phosphatidylinositol signaling pathway (signal transduction) in Eudyptes chrysocome.
